Protein biosynthesis > ribosome biogenesis > rRNA biosynthesis > post-transcriptional rRNA modification > methylation > rRNA guanosine methyltransferase (RID2/Bud23/WBSCR22)
Glycine max, MapMan bin assignment (MapMan store resource 533)

Identifier: 17.1.1.2.1.4
Parent bin: Protein biosynthesis > ribosome biogenesis > rRNA biosynthesis > post-transcriptional rRNA modification > methylation

Genes assigned to this bin (4):
glyma.17g179900, LOC100792606, glyma.13g070600, LOC100801198
